Organism: Macaca mulatta

Receptors in cell-cell communication lists:
CAV1: listed by ConnectomeDB2025; inferred from the human pair; PMID 19480626
KDR: listed by ConnectomeDB2025; inferred from the human pair; PMID 27834687
PTCH1: listed by ConnectomeDB2025; inferred from the human pair; PMID 19480626

Ligand: SCUBE2